Gut microbiome atlas model msp_0851: Glycerolipid metabolism
Organism: unclassified Clostridiales Family XIII. Incertae Sedis (metagenomic species pangenome msp_0851)
11 reactions.
The model file names no subsystems; reactions are grouped by the subsystem or pathway that their identifiers have in BiGG, VMH, KEGG or MetaCyc, so a group may be only a fragment of its pathway.

1. Glycerol:NAD+ oxidoreductase, EC 1.1.1.6
   NADH + H+ + Glycerone => NAD + Glycerol  (cytosol)

2. ATP:glycerol 3-phosphotransferase, EC 2.7.1.30
   ATP + Glycerol => ADP + Glycerol-3-phosphate  (cytosol)

3. acyl-CoA:sn-glycerol-3-phosphate 1-O-acyltransferase, EC 2.3.1.15
   Glycerol-3-phosphate + Acyl-CoA => CoA + 1-Acyl-sn-glycerol 3-phosphate  (cytosol)

4. 1-acylglycerol-3-phosphate O-acyltransferase, EC 2.3.1.51
   1-Acyl-sn-glycerol 3-phosphate + Acyl-CoA => CoA + 1,2-diacyl-sn-glycerol 3-phosphate  (cytosol)

5. Glycerol:NAD+ oxidoreductase, EC 1.1.1.1, 1.1.1.2, 1.1.1.21, 1.1.1.72
   NADH + H+ + D-Glyceraldehyde => NAD + Glycerol  (cytosol)

6. Glycerol:NADP+ oxidoreductase, EC 1.1.1.1, 1.1.1.2, 1.1.1.21, 1.1.1.72
   NADPH + H+ + D-Glyceraldehyde => NADP + Glycerol  (cytosol)

7. Glycerol-ester acylhydrolase, EC 3.1.1.23, 3.1.1.79
   H2O + Glyceride => Carboxylic acid + H+ + Glycerol  (cytosol)

8. D-Glyceraldehyde:NAD+ oxidoreductase, EC 1.2.1.3
   H2O + NAD + D-Glyceraldehyde => NADH + 2 H+ + Glycerate  (cytosol)

9. Phosphatidylglycerol:membrane-derived-oligosaccharide-D-glucose, EC 2.7.8.20
   Phosphatidylglycerol + Diglucosyl-diacylglycerol <=> 1,2-Diacyl-sn-glycerol + Glycerophosphoglycoglycerolipid  (cytosol)

10. ATP:1,2-diacylglycerol 3-phosphotransferase, EC 2.7.1.107
   ATP + 1,2-Diacyl-sn-glycerol => ADP + 1,2-diacyl-sn-glycerol 3-phosphate  (cytosol)

11. Digalactosyl-diacylglycerol galactohydrolase, EC 3.2.1.22
   H2O + DGDG => Galactose + MGDG  (cytosol)